Organism: Subdoligranulum variabile DSM 15176. Proteins placed by automatic annotation (unreviewed entries).

Sub-pathway: UDP-alpha-D-glucuronate from UDP-alpha-D-glucose
Step 1 of 1: UDP-glucose 6-dehydrogenase (EC 1.1.1.22). Genes: SUBVAR_06526 (D1PQ58)
  UDP-alpha-D-glucose + 2 NAD(+) + H2O = UDP-alpha-D-glucuronate + 2 NADH + 3 H(+) [RHEA:23596]

Pathway: UDP-alpha-D-glucuronate biosynthesis (nucleotide-sugar biosynthesis) in Subdoligranulum variabile DSM 15176.
